Organism: Constantimarinum furrinae ALE3EI, genome GCF_014295415.1 (Bacteroidota); 6 of 18 orthologous groups of one pathway present.

- GpsA, Glycerol-3-phosphate dehydrogenase (COG0240; EC 1.1.1.94): ALE3EI_RS05255 (WP_186991626.1, 334 aa)
  (1) sn-glycerol 3-phosphate + NAD(+) = dihydroxyacetone phosphate + NADH + H(+). (2) sn-glycerol 3-phosphate + NADP(+) = dihydroxyacetone phosphate + NADPH + H(+)
- HMG1, Hydroxymethylglutaryl-CoA reductase (COG1257; EC 1.1.1.34): ALE3EI_RS02635 (WP_186990562.1, 438 aa)
  (R)-mevalonate + 2 NADP(+) + CoA = (3S)-3-hydroxy-3-methylglutaryl-CoA + 2 NADPH + 2 H(+)
- ERG12, Mevalonate kinase (COG1577; EC 2.7.1.36): ALE3EI_RS02640 (WP_186990564.1, 306 aa), ALE3EI_RS02850 (WP_186990645.1, 312 aa)
  (R)-mevalonate + ATP = (R)-5-phosphomevalonate + ADP + H(+)
- MVD1, Mevalonate pyrophosphate decarboxylase (COG3407; EC 4.1.1.33): ALE3EI_RS02855 (WP_186990647.1, 360 aa)
  (R)-5-diphosphomevalonate + ATP = isopentenyl diphosphate + ADP + CO2 + phosphate
- Idi, Isopentenyldiphosphate isomerase (COG1443; EC 5.3.3.2): ALE3EI_RS08700 (WP_186987882.1, 172 aa)
  isopentenyl diphosphate = dimethylallyl diphosphate
- IspA, Geranylgeranyl pyrophosphate synthase (COG0142; EC 2.5.1.10): ALE3EI_RS01855 (WP_186990263.1, 325 aa), ALE3EI_RS05860 (WP_186991870.1, 324 aa)
  isopentenyl diphosphate + (2E)-geranyl diphosphate = (2E,6E)-farnesyl diphosphate + diphosphate
Not found in this genome: GlpA (COG0578), DAK1 (COG2376), GldA (COG0371), PksG (COG3425), ERG8 (COG3890), LldD (COG1304), Dxr (COG0743), IspD (COG1211), IspE (COG1947), IspF (COG0245), IspG (COG0821), IspH (COG0761)

Pathway or system: Isoprenoid biosynthesis.
